Bop1
Organism: Rattus norvegicus (translated from human by orthology)
Identifier: Q562C2
Protein name: Ribosome biogenesis protein BOP1

Regulation collected from pathway and interaction resources:
- E2f4 regulates transcription of Bop1 [HTRIdb; PMID 17531812]
- Binding partners, no direction known: Pes1 [HINT, HPRD, IntAct; PMID 15225545, 16043514, 33961781, 35271311, 37410842]; Wdr12 [HINT, IntAct; PMID 16043514, 35271311, 37410842]